Organism: Aquimonas voraii. Proteins placed by automatic annotation (unreviewed entries).

Sub-pathway: 2-hydroxy-3-oxobutyl phosphate from D-ribulose 5-phosphate
Step 1 of 1: 3,4-dihydroxy-2-butanone-4-phosphate synthase (EC 4.1.99.12). Genes: ribB (SAMN04488509_104121, A0A1G6W428)
  D-ribulose 5-phosphate = (2S)-2-hydroxy-3-oxobutyl phosphate + formate + H(+) [RHEA:18457]

Sub-pathway: 5-amino-6-(D-ribitylamino)uracil from GTP
Step 2 of 4: diaminohydroxyphosphoribosylaminopyrimidine deaminase (EC 3.5.4.26); 5-amino-6-(5-phosphoribosylamino)uracil reductase (EC 1.1.1.193). Genes: SAMN04488509_104119 (A0A1G6W690)
  2,5-diamino-6-hydroxy-4-(5-phosphoribosylamino)-pyrimidine + H2O + H(+) = 5-amino-6-(5-phospho-D-ribosylamino)uracil + NH4(+) [RHEA:21868]
  5-amino-6-(5-phospho-D-ribitylamino)uracil + NADP(+) = 5-amino-6-(5-phospho-D-ribosylamino)uracil + NADPH + H(+) [RHEA:17845]

Sub-pathway: riboflavin from 2-hydroxy-3-oxobutyl phosphate and 5-amino-6-(D-ribitylamino)uracil
Step 1 of 2: 6,7-dimethyl-8-ribityllumazine synthase (EC 2.5.1.78). Genes: ribH (SAMN04488509_104122, A0A1G6W6E3)
  (2S)-2-hydroxy-3-oxobutyl phosphate + 5-amino-6-(D-ribitylamino)uracil = 6,7-dimethyl-8-(1-D-ribityl)lumazine + phosphate + 2 H2O + H(+) [RHEA:26152]

Pathway: riboflavin biosynthesis (cofactor biosynthesis) in Aquimonas voraii.
